Tyrosine metabolism in Tenacibaculum soleae UCD KL19
Subsystem of EMBL GEMs Tenacibaculum soleae UCD KL19, a genome-scale metabolic model of Tenacibaculum soleae UCD KL19. It holds 5 reactions and 4 genes.
The model file names no subsystems; reactions are grouped by the subsystem or pathway that their identifiers have in BiGG, VMH, KEGG or MetaCyc, so a group may be only a fragment of its pathway.

reaction | equation | compartment | EC | gene rule | PMID
4 Hydroxyphenylpyruvateoxygen oxidoreductase | 3-(4-Hydroxyphenyl)pyruvate + O2 -> CO2 + Homogentisate | cytosol | 1.13.11.27 | WP_068701767.1 | -
Homogentisateoxygen 1 2 oxidoreductase  decyclizing | O2 + Homogentisate -> H+ + 4 Maleylacetoacetate | cytosol | 1.13.11.5 | WP_068701769.1 | -
Maleylacetoacetate isomerase | 4 Maleylacetoacetate -> 4 Fumarylacetoacetate | cytosol | 5.2.1.2 | - | -
Fumarylacetoacetase | H2O + 4 Fumarylacetoacetate -> Acetoacetate + Fumarate + H+ | cytosol | 3.7.1.2 | WP_068705857.1 | -
2-hydroxyhepta-2,4-diene-1,7-dioate isomerase | 2-Hydroxyhepta-2-4-dienedioate <-> 2-Oxohept-3-ene-1,7-dioate | cytosol | - | WP_068704821.1 | -

Genes: WP_068701767.1, WP_068705857.1, WP_068701769.1, WP_068704821.1